A KEGG organism pathway
Organism: Thomasclavelia spiroformis (Prokaryotes > Bacteria > other Bacillota > Thomasclavelia)
Genes are placed on KEGG's reference pathway by orthology. The organism may not use every step.

Reaction sequence 1
Step 1: L-Aspartate => 4-Phospho-L-aspartate. ATP + L-Aspartate <=> ADP + 4-Phospho-L-aspartate (R00480, EC 2.7.2.4). Catalysed by aspartate kinase: NQ543_09240, NQ543_10610.
Step 2: 4-Phospho-L-aspartate => L-Aspartate 4-semialdehyde. L-Aspartate 4-semialdehyde + Orthophosphate + NADP+ <=> 4-Phospho-L-aspartate + NADPH + H+ (R02291, EC 1.2.1.11). Catalysed by aspartate-semialdehyde dehydrogenase: NQ543_10615.
Step 3: L-Aspartate 4-semialdehyde <=> L-Homoserine. L-Homoserine + NAD+ <=> L-Aspartate 4-semialdehyde + NADH + H+ (R01773, EC 1.1.1.3). Catalysed by homoserine dehydrogenase: NQ543_10605. Alternatively: L-Homoserine + NADP+ <=> L-Aspartate 4-semialdehyde + NADPH + H+ (R01775, EC 1.1.1.3). Catalysed by homoserine dehydrogenase: NQ543_10605.
Step 4: L-Homoserine => O-Phospho-L-homoserine. ATP + L-Homoserine <=> ADP + O-Phospho-L-homoserine (R01771, EC 2.7.1.39). Catalysed by homoserine kinase: thrB (NQ543_10595).
Step 5: O-Phospho-L-homoserine => L-Threonine. O-Phospho-L-homoserine + H2O <=> L-Threonine + Orthophosphate (R01466, EC 4.2.3.1). Catalysed by threonine synthase: thrC (NQ543_10600).

Reaction sequence 2 (genes listed for only part of it)
Step 1: 3-Phospho-D-glycerate <=> 3-Phosphonooxypyruvate. 3-Phospho-D-glycerate + NAD+ <=> 3-Phosphonooxypyruvate + NADH + H+ (R01513, EC 1.1.1.95). Catalysed by D-3-phosphoglycerate dehydrogenase / 2-oxoglutarate reductase: NQ543_01475.
Step 2: 3-Phosphonooxypyruvate <=> O-Phospho-L-serine. O-Phospho-L-serine + 2-Oxoglutarate <=> 3-Phosphonooxypyruvate + L-Glutamate (R04173, EC 2.6.1.52). Catalysed by phosphoserine aminotransferase: serC (NQ543_01470).
Step 3: O-Phospho-L-serine => L-Serine. Reaction R00582. No gene is listed for this step.

Further reactions
* Glycine <=> L-Serine. 5,10-Methylenetetrahydrofolate + Glycine + H2O <=> Tetrahydrofolate + L-Serine (R00945, EC 2.1.2.1). Catalysed by glycine hydroxymethyltransferase: NQ543_00345.
* L-Serine => Pyruvate. L-Serine <=> Pyruvate + Ammonia (R00220, EC 4.3.1.17, 4.3.1.19). Catalysed by L-serine dehydratase: NQ543_07330; threonine dehydratase: ilvA (NQ543_10835).
* L-Threonine <=> Glycine. L-Threonine <=> Glycine + Acetaldehyde (R00751, EC 4.1.2.48). Catalysed by threonine aldolase: NQ543_11270.
* Glycine <=> L-Allothreonine. L-Allothreonine <=> Glycine + Acetaldehyde (R06171, EC 4.1.2.48). Catalysed by threonine aldolase: NQ543_11270.
* L-Threonine => 2-Oxobutanoate. L-Threonine <=> 2-Oxobutanoate + Ammonia (R00996, EC 4.3.1.19). Catalysed by threonine dehydratase: ilvA.
* L-Serine => Phosphatidylserine. CDP-diacylglycerol + L-Serine <=> CMP + Phosphatidylserine (R01800, EC 2.7.8.8). Catalysed by CDP-diacylglycerol---serine O-phosphatidyltransferase: NQ543_00760.
* L-Serine => L-Tryptophan. L-Serine + Indoleglycerol phosphate <=> L-Tryptophan + D-Glyceraldehyde 3-phosphate + H2O (R02722, EC 4.2.1.20). Catalysed by tryptophan synthase alpha chain: trpA (NQ543_08855); tryptophan synthase beta chain: trpB (NQ543_08850).
* D-Glycerate => 2-Phospho-D-glycerate. D-Glycerate + ATP <=> 2-Phospho-D-glycerate + ADP (R08572, EC 2.7.1.165). Catalysed by glycerate 2-kinase: NQ543_03370.
* 2-Phospho-D-glycerate <=> 3-Phospho-D-glycerate (R01518, EC 5.4.2.12). Catalysed by 2,3-bisphosphoglycerate-independent phosphoglycerate mutase: gpmI (NQ543_02110).

The pathway described above: Glycine, serine and threonine metabolism - Thomasclavelia spiroformis
KEGG pathway tsf00260
Class: Metabolism > Amino acid metabolism

Modules complete in this genome
* Threonine biosynthesis, aspartate => homoserine => threonine (M00018)
